# Pyrimidine metabolism - Gimesia aquarii
KEGG pathway gaw00240
Organism: Gimesia aquarii (Prokaryotes > Bacteria > Planctomycetota > Gimesia)
Derived from the reference map by orthology, which does not show that the pathway is active here.
Only part of this genome's gene assignments is listed here.
Class: Metabolism > Nucleotide metabolism

Pyrimidine ribonucleotide biosynthesis, UMP => UDP/UTP,CDP/CTP (module M00052, complete in this genome):
1. UMP <=> UDP. ATP + UMP <=> ADP + UDP (R00158, EC 2.7.4.22). Catalysed by uridylate kinase: pyrH (V144x_24660).
2. UDP <=> UTP. ATP + UDP <=> ADP + UTP (R00156, EC 2.7.4.6). Catalysed by nucleoside-diphosphate kinase: ndk (V144x_44150).
3. UTP => CTP. ATP + UTP + Ammonia <=> ADP + Orthophosphate + CTP (R00571, EC 6.3.4.2). Catalysed by CTP synthase: pyrG (V144x_25480). Alternatively: ATP + UTP + L-Glutamine + H2O <=> ADP + Orthophosphate + CTP + L-Glutamate (R00573, EC 6.3.4.2). Catalysed by CTP synthase: pyrG.
4. CTP <=> CDP. ATP + CDP <=> ADP + CTP (R00570, EC 2.7.4.6). Catalysed by nucleoside-diphosphate kinase: ndk.

Deoxyribonucleotide biosynthesis, ADP/GDP/CDP/UDP => dATP/dGTP/dCTP/dUTP (module M00053, complete in this genome):
1. ADP => dADP. dADP + Thioredoxin disulfide + H2O <=> Thioredoxin + ADP (R02017, EC 1.17.4.1). Catalysed by ribonucleoside-diphosphate reductase alpha chain: nrdA (V144x_49350); ribonucleoside-diphosphate reductase beta chain: nrdB (V144x_49340).
2. dADP => dATP. ATP + dADP <=> ADP + dATP (R01137, EC 2.7.4.6). Catalysed by nucleoside-diphosphate kinase: ndk.
3. New starting compound: GDP => dGDP. dGDP + Thioredoxin disulfide + H2O <=> GDP + Thioredoxin (R02019, EC 1.17.4.1). Catalysed by ribonucleoside-diphosphate reductase alpha chain: nrdA; ribonucleoside-diphosphate reductase beta chain: nrdB.
4. dGDP => dGTP. ATP + dGDP <=> ADP + dGTP (R01857, EC 2.7.4.6). Catalysed by nucleoside-diphosphate kinase: ndk.
5. New starting compound: CDP => dCDP. dCDP + Thioredoxin disulfide + H2O <=> Thioredoxin + CDP (R02024, EC 1.17.4.1). Catalysed by ribonucleoside-diphosphate reductase alpha chain: nrdA; ribonucleoside-diphosphate reductase beta chain: nrdB.
6. dCDP <=> dCTP. ATP + dCDP <=> ADP + dCTP (R02326, EC 2.7.4.6). Catalysed by nucleoside-diphosphate kinase: ndk.
7. New starting compound: UDP => dUDP. dUDP + Thioredoxin disulfide + H2O <=> Thioredoxin + UDP (R02018, EC 1.17.4.1). Catalysed by ribonucleoside-diphosphate reductase alpha chain: nrdA; ribonucleoside-diphosphate reductase beta chain: nrdB.
8. dUDP <=> dUTP. ATP + dUDP <=> ADP + dUTP (R02331, EC 2.7.4.6). Catalysed by nucleoside-diphosphate kinase: ndk.

Pyrimidine deoxyribonucleotide biosynthesis, UDP => dTTP (module M00938, partly present):
1. UDP => dUDP. Reaction R02018 (nrdA, nrdB), as in step 7 of module M00053.
2. dUDP <=> dUTP. Reaction R02331 (ndk), as in step 8 of module M00053.
3. dUTP => dUMP. Reaction R02100.
4. dUMP => dTMP. 5,10-Methylenetetrahydrofolate + dUMP + NADPH + H+ <=> Tetrahydrofolate + dTMP + NADP+ (R06613, EC 2.1.1.148). Catalysed by thymidylate synthase (FAD): thyX (V144x_04510).
5. dTMP => dTDP. ATP + dTMP <=> ADP + dTDP (R02094, EC 2.7.4.9). Catalysed by dTMP kinase: tmk (V144x_00960).
6. dTDP <=> dTTP. ATP + dTDP <=> ADP + dTTP (R02093, EC 2.7.4.6). Catalysed by nucleoside-diphosphate kinase: ndk.

Further reactions:
- L-Glutamine => Carbamoyl phosphate. 2 ATP + L-Glutamine + HCO3- + H2O <=> 2 ADP + Orthophosphate + L-Glutamate + Carbamoyl phosphate (R00575, EC 6.3.5.5). Catalysed by carbamoyl-phosphate synthase large subunit: carB (V144x_03110); carbamoyl-phosphate synthase small subunit: carA (V144x_44140).
- Carbamoyl phosphate => N-Carbamoyl-L-aspartate. Carbamoyl phosphate + L-Aspartate <=> Orthophosphate + N-Carbamoyl-L-aspartate (R01397, EC 2.1.3.2). Catalysed by aspartate carbamoyltransferase catalytic subunit: pyrB (V144x_34010).
- N-Carbamoyl-L-aspartate <=> (S)-Dihydroorotate. (S)-Dihydroorotate + H2O <=> N-Carbamoyl-L-aspartate (R01993, EC 3.5.2.3). Catalysed by dihydroorotase: pyrC_1 (V144x_33670), pyrC_2 (V144x_34020).
- (S)-Dihydroorotate <=> Orotate. (S)-Dihydroorotate + NAD+ <=> Orotate + H+ + NADH (R01869, EC 1.3.1.14). Catalysed by dihydroorotate dehydrogenase electron transfer subunit: pyrK (V144x_24360); dihydroorotate dehydrogenase (NAD+) catalytic subunit: pyrD (V144x_20470).
- Orotate + 5-Phospho-alpha-D-ribose 1-diphosphate <=> Orotidine 5'-phosphate. Orotidine 5'-phosphate + Diphosphate <=> Orotate + 5-Phospho-alpha-D-ribose 1-diphosphate (R01870, EC 2.4.2.10). Catalysed by orotate phosphoribosyltransferase: pyrE_1 (V144x_31920), pyrE_2 (V144x_48170), pyrE_3 (V144x_55450).
- UMP => Uridine. UMP + H2O <=> Uridine + Orthophosphate (R00963, EC 3.1.3.5). Catalysed by 5'-nucleotidase: nagD (V144x_20400); 5'/3'-nucleotidase: surE (V144x_21350).
- dUMP => dUDP. ATP + dUMP <=> ADP + dUDP (R02098, EC 2.7.4.9). Catalysed by dTMP kinase: tmk.
- dUMP => Deoxyuridine. dUMP + H2O <=> Deoxyuridine + Orthophosphate (R02102, EC 3.1.3.5). Catalysed by 5'-nucleotidase: nagD; 5'/3'-nucleotidase: surE.
- dTMP => Thymidine. dTMP + H2O <=> Thymidine + Orthophosphate (R01569, EC 3.1.3.5). Catalysed by 5'-nucleotidase: nagD; 5'/3'-nucleotidase: surE.
- dTTP => dTMP. dTTP + H2O <=> dTMP + Diphosphate (R11323, EC 3.6.1.9, 3.6.1.-). Catalysed by nucleoside triphosphate diphosphatase: mazG (V144x_07520); nucleoside triphosphate pyrophosphatase: yhdE (V144x_17690).
- UTP => UMP. UTP + H2O <=> UMP + Diphosphate (R00662, EC 3.6.1.9, 3.6.1.-). Catalysed by nucleoside triphosphate diphosphatase: mazG; nucleoside triphosphate pyrophosphatase: yhdE.
- CTP => CMP. CTP + H2O <=> CMP + Diphosphate (R00515, EC 3.6.1.9, 3.6.1.-). Catalysed by nucleoside triphosphate diphosphatase: mazG; nucleoside triphosphate pyrophosphatase: yhdE.
- CMP => Cytidine. CMP + H2O <=> Cytidine + Orthophosphate (R00511, EC 3.1.3.5). Catalysed by 5'-nucleotidase: nagD; 5'/3'-nucleotidase: surE.
- CMP <=> CDP. ATP + CMP <=> ADP + CDP (R00512, EC 2.7.4.25). Catalysed by CMP/dCMP kinase: cmk (V144x_31140).
- dCMP => Deoxycytidine. dCMP + H2O <=> Deoxycytidine + Orthophosphate (R01664, EC 3.1.3.5). Catalysed by 5'-nucleotidase: nagD; 5'/3'-nucleotidase: surE.
- dCMP <=> dCDP. ATP + dCMP <=> ADP + dCDP (R01665, EC 2.7.4.25). Catalysed by CMP/dCMP kinase: cmk.
- 2'-Deoxy-5-hydroxymethylcytidine-5'-diphosphate => 2'-Deoxy-5-hydroxymethylcytidine-5'-triphosphate. 2'-Deoxy-5-hydroxymethylcytidine-5'-diphosphate + ATP <=> 2'-Deoxy-5-hydroxymethylcytidine-5'-triphosphate + ADP (R00139, EC 2.7.4.6). Catalysed by nucleoside-diphosphate kinase: ndk.
- dCTP => dUTP. dCTP + H2O <=> dUTP + Ammonia (R02325, EC 3.5.4.13). Catalysed by dCTP deaminase: dcd (V144x_07430).
- 3'-UMP => Uridine. 3'-UMP + H2O <=> Uridine + Orthophosphate (R01877, EC 3.1.3.6). Catalysed by 5'/3'-nucleotidase: surE.
- 3'-CMP => Cytidine. 3'-CMP + H2O <=> Cytidine + Orthophosphate (R02370, EC 3.1.3.6). Catalysed by 5'/3'-nucleotidase: surE.

Modules complete in this genome:
- Pyrimidine ribonucleotide biosynthesis, UMP => UDP/UTP,CDP/CTP (M00052)
- Deoxyribonucleotide biosynthesis, ADP/GDP/CDP/UDP => dATP/dGTP/dCTP/dUTP (M00053)
